Pentose phosphate pathway in Miniimonas S16

Genome GCF_003074035.1 (Actinomycetota); 7 of 8 orthologous groups present.

- Zwf, Glucose-6-phosphate dehydrogenase (COG0364; EC 1.1.1.49): DCS86_RS00145 (WP_108719846.1, 513 aa)
- Pgl, 6-phosphogluconolactonase (COG0363; EC 3.1.1.31): DCS86_RS00135 (WP_108717331.1, 242 aa), DCS86_RS03485 (WP_108717835.1, 261 aa)
- Gnd, 6-phosphogluconate dehydrogenase (COG0362; EC 1.1.1.44): DCS86_RS06765 (WP_199916548.1, 484 aa)
- Rpe, Ribulose-5-phosphate 3-epimerase (COG0036; EC 5.1.3.1): DCS86_RS00900 (WP_108717449.1, 221 aa)
- RpiB, Ribose 5-phosphate isomerase B (COG0698; EC 5.3.1.6): DCS86_RS14245 (WP_108719556.1, 158 aa)
- TktA, Transketolase (COG0021; EC 2.2.1.1): DCS86_RS00155 (WP_108717334.1, 719 aa)
- TalB, Transaldolase (COG0176; EC 2.2.1.2): DCS86_RS00150 (WP_108717333.1, 391 aa)
Not found in this genome: RpiA (COG0120)
